GMP biosynthesis in Mycolicibacterium madagascariense

Class: Purine metabolism. Proteins placed by automatic annotation (unreviewed entries).

Sub-pathway: GMP from XMP (L-Gln route)
Step 1 of 1: GMP synthase (glutamine-hydrolyzing) (EC 6.3.5.2). Genes: guaA (MMAD_12670, A0A7I7XC07)
  XMP + L-glutamine + ATP + H2O = GMP + L-glutamate + AMP + diphosphate + 2 H(+) [RHEA:11680]
